# Cell cycle organisation > cytokinesis > preprophase microtubule organization > microtubule orientation-stabilizing factor (SABRE)

Organism: Triticum aestivum
Source: MapMan bin assignment (PLAZA 5.0)

Genes assigned to this bin (6):
LOC123090670, LOC123097395, LOC123087282, LOC123092135, LOC123095685, LOC123085923

Identifier: 13.4.1.5
Parent bin: Cell cycle organisation > cytokinesis > preprophase microtubule organization
